Organism: Lupinus albus
Source: MapMan bin assignment (PLAZA 5.0)

Genes assigned to this bin (4):
Lalb_Chr08g0245291 Lalb_Chr10g0092821 Lalb_Chr14g0364891 Lalb_Chr04g0258411

MapMan bin: RNA biosynthesis > RNA polymerase II-dependent transcription > transcription co-activation > TFIId complex > component TAF8
Identifier: 15.3.4.2.6
Parent bin: RNA biosynthesis > RNA polymerase II-dependent transcription > transcription co-activation > TFIId complex
